# RNA processing > mRNA silencing > miRNA pathway > RNA-induced silencing complex (RISC) assembly and export > export karyopherin (XPO1)

Organism: Arabidopsis thaliana
Source: MapMan bin assignment (MapMan store resource 532)

Genes assigned to this bin (2):
- XPO1B (exportin 1B)
- XPO1A (exportin 1A)

Identifier: 16.5.2.2.8
Parent bin: RNA processing > mRNA silencing > miRNA pathway > RNA-induced silencing complex (RISC) assembly and export
